Organism: Arabidopsis thaliana
Source: MapMan bin assignment (Mercator4 X4, Ensembl Plants 39)

Genes assigned to this bin (3):
- AT1G64190 (6-phosphogluconate dehydrogenase family protein)
- AT3G02360 (6-phosphogluconate dehydrogenase family protein)
- AT5G41670 (6-phosphogluconate dehydrogenase family protein)

MapMan bin: Carbohydrate metabolism > oxidative pentose phosphate pathway > oxidative phase > 6-phosphogluconate dehydrogenase
Identifier: 3.10.1.3
Parent bin: Carbohydrate metabolism > oxidative pentose phosphate pathway > oxidative phase
